RNA processing > mRNA silencing > miRNA pathway > AGO1-regulatory protein (SQN)
Triticum dicoccoides, MapMan bin assignment (PLAZA 5.0)

Identifier: 16.9.2.8
Parent bin: RNA processing > mRNA silencing > miRNA pathway

Genes assigned to this bin (4):
- LOC119317919 (peptidyl-prolyl cis-trans isomerase CYP40-like)
- LOC119324792 (peptidyl-prolyl cis-trans isomerase CYP40-like)
- LOC119337980 (peptidyl-prolyl cis-trans isomerase CYP40-like)
- TRIDC7AG021790
